A KEGG organism pathway
Organism: Kwoniella botswanensis (Eukaryotes > Fungi > Basidiomycetes > Tremellomycetes)
The steps and any description are KEGG's general ones. This genome's genes are matched to them by orthology.
Only part of this genome's gene assignments is listed here.

[Genes]
  L199_000709 (90011696): DNA polymerase epsilon subunit 1 [K02324; EC 2.7.7.7]
  L199_002321 (90013308): DNA polymerase epsilon subunit 2 [K02325; EC 2.7.7.7]
  L199_000763 (90011750): DNA polymerase delta subunit 1 [K02327; EC 2.7.7.7]
  L199_002536 (90013523): DNA polymerase beta [K02330; EC 2.7.7.7, 4.2.99.-]
  L199_003463 (90014447): DNA polymerase delta subunit 3 [K03504]
  L199_001101 (90012088): DNA polymerase delta subunit 4 [K03505]
  L199_004865 (90015849): DNA polymerase epsilon subunit 4 [K03506; EC 2.7.7.7]
  L199_005038 (90016022): DNA polymerase lambda [K03512; EC 2.7.7.7, 4.2.99.-]
  L199_001325 (90012312): uracil-DNA glycosylase [K03648; EC 3.2.2.27]
  L199_007237 (90018221): flap endonuclease-1 [K04799; EC 3.1.-.-]
  L199_001673 (90012660): proliferating cell nuclear antigen [K04802]
  L199_001500 (90012487): bifunctional polynucleotide phosphatase/kinase [K08073; EC 3.1.3.32, 2.7.1.78]
  L199_000633 (90011620): formamidopyrimidine-DNA glycosylase [K10563; EC 3.2.2.23, 4.2.99.18]
  L199_000704 (90011691): replication factor C subunit 1 [K10754]
  L199_003213 (90014198): replication factor C subunit 2/4 [K10755]
  L199_006557 (90017541): replication factor C subunit 2/4 [K10755]
  L199_003650 (90014634): replication factor C subunit 3/5 [K10756]
  L199_008114 (90019098): replication factor C subunit 3/5 [K10756]
  L199_001017 (90012004): AP endonuclease 1 [K10771; EC 3.1.11.2]
  L199_002683 (90013669): AP endonuclease 1 [K10771; EC 3.1.11.2]
  L199_003959 (90014943): tyrosyl-DNA phosphodiesterase 1 [K10862; EC 3.1.4.-]
  L199_000431 (90011418): aprataxin [K10863; EC 3.6.1.70, 3.6.1.71, 3.6.1.72]

The pathway described above: Base excision repair - Kwoniella botswanensis
KEGG pathway kbo03410
Class: Genetic Information Processing > Replication and repair
